IMP biosynthesis via de novo pathway in Methanocalculus chunghsingensis

Class: Purine metabolism. Proteins placed by automatic annotation (unreviewed entries).

Sub-pathway: 5-amino-1-(5-phospho-D-ribosyl)imidazole from N(2)-formyl-N(1)-(5-phospho-D-ribosyl)glycinamide
Step 1 of 2: phosphoribosylformylglycinamidine synthase (EC 6.3.5.3). Genes: purL (RJ53_05615, A0A8J7WAA9), purS (RJ53_08070, A0A8J7WAM3)
  N(2)-formyl-N(1)-(5-phospho-beta-D-ribosyl)glycinamide + L-glutamine + ATP + H2O = 2-formamido-N(1)-(5-O-phospho-beta-D-ribosyl)acetamidine + L-glutamate + ADP + phosphate + H(+) [RHEA:17129]
Step 1 of 2: phosphoribosylformylglycinamidine synthase (EC 6.3.5.3); glutaminase (EC 3.5.1.2). Genes: purQ (RJ53_08075, A0A8J7WB21)
  N(2)-formyl-N(1)-(5-phospho-beta-D-ribosyl)glycinamide + L-glutamine + ATP + H2O = 2-formamido-N(1)-(5-O-phospho-beta-D-ribosyl)acetamidine + L-glutamate + ADP + phosphate + H(+) [RHEA:17129]
  L-glutamine + H2O = L-glutamate + NH4(+) [RHEA:15889]
Step 2 of 2: phosphoribosylformylglycinamidine cyclo-ligase (EC 6.3.3.1). Genes: purM (RJ53_05815, A0A8J8B5F4)
  2-formamido-N(1)-(5-O-phospho-beta-D-ribosyl)acetamidine + ATP = 5-amino-1-(5-phospho-beta-D-ribosyl)imidazole + ADP + phosphate + H(+) [RHEA:23032]

Sub-pathway: 5-amino-1-(5-phospho-D-ribosyl)imidazole-4-carboxylate from 5-amino-1-(5-phospho-D-ribosyl)imidazole (N5-CAIR route)
Step 2 of 2: 5-(carboxyamino)imidazole ribonucleotide mutase (EC 5.4.99.18). Genes: purE (RJ53_06050, A0A8J8B5I0)
  5-carboxyamino-1-(5-phospho-D-ribosyl)imidazole + H(+) = 5-amino-1-(5-phospho-D-ribosyl)imidazole-4-carboxylate [RHEA:13193]

Sub-pathway: 5-amino-1-(5-phospho-D-ribosyl)imidazole-4-carboxamide from 5-amino-1-(5-phospho-D-ribosyl)imidazole-4-carboxylate
Step 1 of 2: phosphoribosylaminoimidazolesuccinocarboxamide synthase (EC 6.3.2.6). Genes: purC (RJ53_08065, A0A8J7W6V6)
  5-amino-1-(5-phospho-D-ribosyl)imidazole-4-carboxylate + L-aspartate + ATP = (2S)-2-[5-amino-1-(5-phospho-beta-D-ribosyl)imidazole-4-carboxamido]succinate + ADP + phosphate + 2 H(+) [RHEA:22628]
Step 2 of 2: adenylosuccinate lyase (EC 4.3.2.2). Genes: RJ53_02455 (A0A8J7W667)
  (2S)-2-[5-amino-1-(5-phospho-beta-D-ribosyl)imidazole-4-carboxamido]succinate = 5-amino-1-(5-phospho-beta-D-ribosyl)imidazole-4-carboxamide + fumarate [RHEA:23920]
  N(6)-(1,2-dicarboxyethyl)-AMP = fumarate + AMP [RHEA:16853]

Sub-pathway: IMP from 5-formamido-1-(5-phospho-D-ribosyl)imidazole-4-carboxamide
Step 1 of 1: IMP cyclohydrolase (EC 3.5.4.10); phosphoribosylaminoimidazolecarboxamide formyltransferase (EC 2.1.2.3). Genes: purH (RJ53_01145, A0A8J8B3G8)
  IMP + H2O = 5-formamido-1-(5-phospho-D-ribosyl)imidazole-4-carboxamide [RHEA:18445]
  (6R)-10-formyltetrahydrofolate + 5-amino-1-(5-phospho-beta-D-ribosyl)imidazole-4-carboxamide = 5-formamido-1-(5-phospho-D-ribosyl)imidazole-4-carboxamide + (6S)-5,6,7,8-tetrahydrofolate [RHEA:22192]

Sub-pathway: N(1)-(5-phospho-D-ribosyl)glycinamide from 5-phospho-alpha-D-ribose 1-diphosphate
Step 1 of 2: amidophosphoribosyltransferase (EC 2.4.2.14). Genes: purF (RJ53_05865, A0A8J7WAD6)
  5-phospho-beta-D-ribosylamine + L-glutamate + diphosphate = 5-phospho-alpha-D-ribose 1-diphosphate + L-glutamine + H2O [RHEA:14905]
Step 2 of 2: phosphoribosylamine--glycine ligase (EC 6.3.4.13). Genes: purD (RJ53_00825, A0A8J8B5Z7)
  5-phospho-beta-D-ribosylamine + glycine + ATP = N(1)-(5-phospho-beta-D-ribosyl)glycinamide + ADP + phosphate + H(+) [RHEA:17453]
